Dimethylallyl diphosphate biosynthesis in Leptospira santarosai str. MOR084

Class: Isoprenoid biosynthesis. Proteins placed by automatic annotation (unreviewed entries).

Sub-pathway: dimethylallyl diphosphate from (2E)-4-hydroxy-3-methylbutenyl diphosphate
Step 1 of 1: 4-hydroxy-3-methylbut-2-enyl diphosphate reductase (EC 1.17.7.4). Genes: ispH (LEP1GSC179_1069, A0A0E2BKD1)
  dimethylallyl diphosphate + 2 oxidized [2Fe-2S]-[ferredoxin] + H2O = (2E)-4-hydroxy-3-methylbut-2-enyl diphosphate + 2 reduced [2Fe-2S]-[ferredoxin] + 2 H(+) [RHEA:24825]
  isopentenyl diphosphate + 2 oxidized [2Fe-2S]-[ferredoxin] + H2O = (2E)-4-hydroxy-3-methylbut-2-enyl diphosphate + 2 reduced [2Fe-2S]-[ferredoxin] + 2 H(+) [RHEA:24488]
